5-methoxycarbonylmethyl-2-thiouridine-tRNA biosynthesis in Orchesella cincta

Class: tRNA modification. Proteins placed by automatic annotation (unreviewed entries).

Member: tRNA (cytidine(32)/guanosine(34)-2'-O)-methyltransferase (EC 2.1.1.205). Genes: Ocin01_01105 (A0A1D2NJU9)
  cytidine(32)/guanosine(34) in tRNA + 2 S-adenosyl-L-methionine = 2'-O-methylcytidine(32)/2'-O-methylguanosine(34) in tRNA + 2 S-adenosyl-L-homocysteine + 2 H(+) [RHEA:42396]
Other members. Genes: Ocin01_14694 (A0A1D2MGF8), Ocin01_11118 (A0A1D2MRA3), Ocin01_07516 (A0A1D2N2M7), Ocin01_07009 (A0A1D2N3P7), Ocin01_06701 (A0A1D2N4I4), Ocin01_03795 (A0A1D2NC90), Ocin01_00713 (A0A1D2NL98)
